Organism: Billgrantia montanilacus. Proteins placed by automatic annotation (unreviewed entries).

Sub-pathway: L-tryptophan from chorismate
Step 1 of 5: anthranilate synthase (EC 4.1.3.27). Genes: trpE (DU505_02520, A0A368U4J4)
  chorismate + L-glutamine = anthranilate + pyruvate + L-glutamate + H(+) [RHEA:21732]
Step 2 of 5: anthranilate phosphoribosyltransferase (EC 2.4.2.18). Genes: trpD (DU505_02535, A0A368U779)
  N-(5-phospho-beta-D-ribosyl)anthranilate + diphosphate = 5-phospho-alpha-D-ribose 1-diphosphate + anthranilate [RHEA:11768]
Step 3 of 5: phosphoribosylanthranilate isomerase (EC 5.3.1.24). Genes: trpF (DU505_03555, A0A368U1Q9)
  N-(5-phospho-beta-D-ribosyl)anthranilate = 1-(2-carboxyphenylamino)-1-deoxy-D-ribulose 5-phosphate [RHEA:21540]
Step 4 of 5: indole-3-glycerol-phosphate synthase (EC 4.1.1.48). Genes: trpC (DU505_02560, A0A368U680)
  1-(2-carboxyphenylamino)-1-deoxy-D-ribulose 5-phosphate + H(+) = (1S,2R)-1-C-(indol-3-yl)glycerol 3-phosphate + CO2 + H2O [RHEA:23476]
Step 5 of 5: tryptophan synthase (EC 4.2.1.20). Genes: trpB (DU505_13925, A0A368TUC1), trpA (DU505_03545, A0A368U340), trpB (DU505_03550, A0A368U3B5)
  (1S,2R)-1-C-(indol-3-yl)glycerol 3-phosphate + L-serine = D-glyceraldehyde 3-phosphate + L-tryptophan + H2O [RHEA:10532]

Pathway: L-tryptophan biosynthesis (amino-acid biosynthesis) in Billgrantia montanilacus.
